Glycogen metabolism in Corethrella appendiculata

Class: Glycan biosynthesis. Proteins placed by automatic annotation (unreviewed entries).

Other members. Genes: U5EXU1, U5EYS8
